Organism: Shimwellia blattae DSM 4481 NBRC 105725, genome GCF_000262305.1 (Gammaproteobacteria); 9 of 11 orthologous groups of one pathway present.

- ThiC, 4-amino-2-methyl-5-hydroxymethylpyrimidine (HMP) synthase ThiC (COG0422; EC 4.1.99.17): EBL_RS17980 (WP_002445260.1, 633 aa)
  5-amino-1-(5-phospho-beta-D-ribosyl)imidazole + S-adenosyl-L-methionine = 4-amino-2-methyl-5-(phosphooxymethyl)pyrimidine + CO + 5'-deoxyadenosine + formate + L-methionine + 3 H(+)
- ThiD, Hydroxymethylpyrimidine/phosphomethylpyrimidine kinase (COG0351; EC 2.7.1.49;EC 2.7.4.7): EBL_RS06870 (WP_034920040.1, 267 aa)
  4-amino-5-hydroxymethyl-2-methylpyrimidine + ATP = 4-amino-2-methyl-5-(phosphooxymethyl)pyrimidine + ADP + H(+); 4-amino-2-methyl-5-(phosphooxymethyl)pyrimidine + ATP = 4-amino-2-methyl-5-(diphosphooxymethyl)pyrimidine + ADP
- ThiS, Sulfur carrier protein ThiS (COG2104): EBL_RS17995 (WP_002445267.1, 66 aa)
- ThiE, Thiamine monophosphate synthase (COG0352; EC 2.5.1.3): EBL_RS17985 (WP_034920585.1, 211 aa)
  (1) 2-[(2R,5Z)-2-carboxy-4-methylthiazol-5(2H)-ylidene]ethyl phosphate + 4-amino-2-methyl-5-(diphosphooxymethyl)pyrimidine + 2 H(+) = thiamine phosphate + CO2 + diphosphate. (2) 2-(2-carboxy-4-methylthiazol-5-yl)ethyl phosphate + 4-amino-2-methyl-5-(diphosphooxymethyl)pyrimidine + 2 H(+) = thiamine phosphate + CO2 + diphosphate. (3) 4-methyl-5-(2-phosphooxyethyl)-thiazole + 4-amino-2-methyl-5-(diphosphooxymethyl)pyrimidine + H(+) = thiamine phosphate + diphosphate
- ThiI, Adenylyl- and sulfurtransferase ThiI (COG0301; EC 2.8.1.4): EBL_RS14025 (WP_002444690.1, 482 aa)
  [ThiI sulfur-carrier protein]-S-sulfanyl-L-cysteine + a uridine in tRNA + 2 reduced [2Fe-2S]-[ferredoxin] + ATP + H(+) = [ThiI sulfur-carrier protein]-L-cysteine + a 4-thiouridine in tRNA + 2 oxidized [2Fe-2S]-[ferredoxin] + AMP + diphosphate
- ThiG, Thiazole synthase ThiGH, ThiG subunit (COG2022; EC 2.8.1.10): EBL_RS18000 (WP_002445270.1, 255 aa)
  [ThiS sulfur-carrier protein]-C-terminal-Gly-aminoethanethioate + 2-iminoacetate + 1-deoxy-D-xylulose 5-phosphate = [ThiS sulfur-carrier protein]-C-terminal Gly-Gly + 2-[(2R,5Z)-2-carboxy-4-methylthiazol-5(2H)-ylidene]ethyl phosphate + 2 H2O + H(+)
- ThiH, 2-iminoacetate synthase ThiH (COG1060; EC 4.1.99.19): EBL_RS18005 (WP_002445271.1, 376 aa)
  L-tyrosine + S-adenosyl-L-methionine + NADPH = 2-iminoacetate + 4-methylphenol + 5'-deoxyadenosine + L-methionine + NADP(+)
- ThiL, Thiamine monophosphate kinase (COG0611; EC 2.7.4.16): EBL_RS14050 (WP_002444700.1, 325 aa)
  thiamine phosphate + ATP = thiamine diphosphate + ADP
- ThiM, Hydroxyethylthiazole kinase (COG2145; EC 2.7.1.50): EBL_RS06865 (WP_002439937.1, 262 aa)
  5-(2-hydroxyethyl)-4-methylthiazole + ATP = 4-methyl-5-(2-phosphooxyethyl)-thiazole + ADP + H(+)
Not found in this genome: ThiN (COG1564), ThiR (COG1992)

Pathway or system: Thiamine biosynthesis.
